Lipoprotein biosynthesis (diacylglyceryl transfer) in Microbacterium saperdae

Class: Protein modification. Proteins placed by automatic annotation (unreviewed entries).

Member: phosphatidylglycerol--prolipoprotein diacylglyceryl transferase (EC 2.5.1.145). Genes: lgt (FB560_1761, A0A543BMQ1)
  L-cysteinyl-[prolipoprotein] + a 1,2-diacyl-sn-glycero-3-phospho-(1'-sn-glycerol) = an S-1,2-diacyl-sn-glyceryl-L-cysteinyl-[prolipoprotein] + sn-glycerol 1-phosphate + H(+) [RHEA:56712]
